L-methionine biosynthesis via de novo pathway in Barnesiella viscericola DSM 18177

Class: Amino-acid biosynthesis. Proteins placed by automatic annotation (unreviewed entries).

Sub-pathway: L-homoserine from L-aspartate
Step 1 of 3: aspartate kinase (EC 2.7.2.4). Genes: BARVI_01305 (W0ELR4)
  L-aspartate + ATP = 4-phospho-L-aspartate + ADP [RHEA:23776]
Step 1 of 3: aspartate kinase (EC 2.7.2.4); homoserine dehydrogenase (EC 1.1.1.3). Genes: BARVI_06030 (W0ET92)
  L-aspartate + ATP = 4-phospho-L-aspartate + ADP [RHEA:23776]
  L-homoserine + NAD(+) = L-aspartate 4-semialdehyde + NADH + H(+) [RHEA:15757]
  L-homoserine + NADP(+) = L-aspartate 4-semialdehyde + NADPH + H(+) [RHEA:15761]
Step 2 of 3: aspartate-semialdehyde dehydrogenase (EC 1.2.1.11). Genes: asd (BARVI_08115, W0EPQ2)
  L-aspartate 4-semialdehyde + phosphate + NADP(+) = 4-phospho-L-aspartate + NADPH + H(+) [RHEA:24284]

Sub-pathway: L-methionine from L-homocysteine (MetH route)
Step 1 of 1: methionine synthase (EC 2.1.1.13). Genes: metH (BARVI_03100, W0EM90)
  (6S)-5-methyl-5,6,7,8-tetrahydrofolate + L-homocysteine = (6S)-5,6,7,8-tetrahydrofolate + L-methionine [RHEA:11172]

Sub-pathway: O-acetyl-L-homoserine from L-homoserine
Step 1 of 1: homoserine O-acetyltransferase (EC 2.3.1.31). Genes: metAA (BARVI_05135, W0ESV9)
  L-homoserine + acetyl-CoA = O-acetyl-L-homoserine + CoA [RHEA:13701]
